Organism: Pyrus bretschneideri
Source: PlantRegMap
Method: promoter motif matches that lie in conserved elements or pass the FunTFBS conservation filter

Targets with a functional binding site (FunTFBS) (138):
Pbr000167.1, Pbr000349.1, Pbr000828.1, Pbr001439.1, Pbr001497.1, Pbr001735.1, Pbr001839.1, Pbr002413.1, Pbr002675.1, Pbr002710.1, Pbr002919.1, Pbr003759.1, Pbr004272.1, Pbr004917.1, Pbr004921.1, Pbr005051.1, Pbr005134.1, Pbr005767.1, Pbr005842.1, Pbr006308.1, Pbr007581.1, Pbr008029.1, Pbr008049.2, Pbr008185.1, Pbr008544.1,
Pbr009096.1, Pbr009587.1, Pbr009641.1, Pbr009823.1, Pbr010573.1, Pbr010686.1, Pbr010844.1, Pbr011706.1, Pbr012209.1, Pbr012363.1, Pbr012494.1, Pbr012572.1, Pbr012823.1, Pbr012890.1, Pbr014381.1, Pbr014409.1, Pbr014979.1, Pbr015136.1, Pbr015226.1, Pbr015228.1, Pbr015303.1, Pbr015392.1, Pbr015543.1, Pbr015587.1, Pbr015626.1,
Pbr015959.1, Pbr016827.1, Pbr017330.1, Pbr017408.1, Pbr017536.1, Pbr017688.1, Pbr017864.1, Pbr018306.1, Pbr018440.1, Pbr018716.1, Pbr018721.1, Pbr019085.1, Pbr019625.1, Pbr019728.1, Pbr020238.1, Pbr021850.1, Pbr021986.1, Pbr022486.1, Pbr022503.1, Pbr023215.1, Pbr023408.1, Pbr023452.1, Pbr023639.1, Pbr024022.1, Pbr024562.1,
Pbr025444.1, Pbr025695.1, Pbr025912.1, Pbr025955.1, Pbr026131.1, Pbr026402.2, Pbr026719.1, Pbr027170.2, Pbr027389.1, Pbr027454.1, Pbr027503.1, Pbr028219.1, Pbr028812.1, Pbr028830.1, Pbr029122.1, Pbr029150.1, Pbr029165.1, Pbr030021.1, Pbr030370.1, Pbr030485.1, Pbr031410.1, Pbr032486.1, Pbr032492.1, Pbr032531.1, Pbr032632.1,
Pbr032702.1, Pbr033074.1, Pbr033461.1, Pbr033678.1, Pbr033720.1, Pbr033937.1, Pbr034042.1, Pbr034530.1, Pbr034586.1, Pbr034664.1, Pbr034943.1, Pbr034952.1, Pbr035107.1, Pbr035197.1, Pbr035216.1, Pbr035758.1, Pbr036002.1, Pbr036049.1, Pbr036057.1, Pbr036071.1, Pbr036271.3, Pbr037164.1, Pbr037185.1, Pbr037380.1, Pbr037445.1,
Pbr037796.1, Pbr038203.1, Pbr038436.1, Pbr038856.1, Pbr038913.1, Pbr039098.1, Pbr039265.1, Pbr039302.1, Pbr039346.1, Pbr040616.1, Pbr041031.1, Pbr042737.1, Pbr042764.1

Targets with a motif in a conserved element (778):
Pbr038864.1 Pbr002199.1 Pbr026051.1 Pbr033056.1 Pbr023125.1 Pbr018196.1 Pbr038344.1 Pbr037790.1 Pbr024482.1 Pbr009305.1 Pbr041213.1 Pbr012950.1 Pbr006462.1 Pbr002774.1 Pbr035136.1 Pbr033653.1 Pbr042397.1 Pbr036370.1 Pbr019177.1 Pbr008740.1 Pbr037196.1 Pbr028467.1 Pbr013188.1 Pbr019391.1 Pbr031744.1
Pbr009051.1 Pbr037488.1 Pbr031376.1 Pbr042873.1 Pbr012915.1 Pbr033122.1 Pbr001272.1 Pbr016851.1 Pbr001331.1 Pbr029068.1 Pbr014071.1 Pbr017213.1 Pbr011928.1 Pbr042502.1 Pbr007577.1 Pbr031183.1 Pbr042891.1 Pbr038360.1 Pbr015422.1 Pbr016130.1 Pbr042879.1 Pbr008200.1 Pbr005947.1 Pbr016551.1 Pbr021446.1
Pbr021821.1 Pbr029646.1 Pbr003603.2 Pbr038687.1 Pbr027487.1 Pbr041295.1 Pbr014453.1 Pbr034796.1 Pbr015059.1 Pbr014104.1 Pbr004578.1 Pbr028735.1 Pbr040433.1 Pbr032354.1 Pbr038238.1 Pbr035648.1 Pbr008856.1 Pbr015661.1 Pbr005966.1 Pbr026240.1 Pbr003196.1 Pbr037176.1 Pbr036823.1 Pbr039067.1 Pbr042486.1
Pbr031518.2 Pbr028510.1 Pbr038763.1 Pbr040062.2 Pbr026362.1 Pbr008959.1 Pbr004970.1 Pbr009310.1 Pbr025271.1 Pbr037160.1 Pbr004324.1 Pbr008537.1 Pbr031290.1 Pbr018425.1 Pbr028517.1 Pbr010645.1 Pbr020828.1 Pbr037024.1 Pbr035600.1 Pbr018687.1 Pbr042681.1 Pbr008369.1 Pbr037421.1 Pbr035798.1 Pbr026946.1
Pbr000492.1 Pbr028138.1 Pbr023534.1 Pbr001928.1 Pbr020682.1 Pbr021460.1 Pbr039143.1 Pbr004165.1 Pbr001888.1 Pbr018584.1 Pbr026764.1 Pbr003853.1 Pbr010428.1 Pbr032441.1 Pbr027045.1 Pbr006967.1 Pbr012218.1 Pbr013470.1 Pbr026080.1 Pbr007265.1 Pbr001746.1 Pbr012135.1 Pbr021939.1 Pbr012951.1 Pbr039787.1
Pbr006155.1 Pbr020926.1 Pbr019478.1 Pbr017581.1 Pbr042914.1 Pbr008278.1 Pbr016102.1 Pbr041574.1 Pbr030819.1 Pbr015250.1 Pbr004136.1 Pbr036254.1 Pbr026562.3 Pbr009268.1 Pbr015549.1 Pbr023221.1 Pbr012013.1 Pbr038341.1 Pbr025490.1 Pbr038802.1 Pbr042371.1 Pbr036726.1 Pbr006876.1 Pbr039078.1 Pbr008848.1
Pbr010367.1 Pbr023722.1 Pbr029239.1 Pbr017190.1 Pbr009560.1 Pbr038869.1 Pbr013889.2 Pbr037328.1 Pbr000286.1 Pbr035215.1 Pbr033985.1 Pbr030152.2 Pbr031454.1 Pbr023960.1 Pbr016531.1 Pbr037430.1 Pbr039864.1 Pbr013322.1 Pbr014803.1 Pbr007358.1 Pbr005487.1 Pbr003953.1 Pbr016308.1 Pbr028980.1 Pbr000319.1
Pbr038142.1 Pbr031181.1 Pbr027872.1 Pbr023348.1 Pbr024637.1 Pbr000226.1 Pbr000033.1 Pbr027110.1 Pbr026810.1 Pbr015276.1 Pbr020595.1 Pbr023578.1 Pbr031732.1 Pbr031162.1 Pbr028908.1 Pbr042138.1 Pbr005760.1 Pbr009705.1 Pbr023359.1 Pbr020201.1 Pbr023836.1 Pbr034241.1 Pbr011294.1 Pbr013873.1 Pbr041823.1
Pbr035159.3 Pbr037760.1 Pbr030940.1 Pbr029207.1 Pbr002484.1 Pbr038166.1 Pbr004438.1 Pbr039276.1 Pbr023807.1 Pbr041116.1 Pbr012238.1 Pbr007088.1 Pbr028857.1 Pbr019801.1 Pbr007215.1 Pbr042637.1 Pbr016178.1 Pbr021270.1 Pbr042226.1 Pbr012595.3 Pbr008358.1 Pbr039149.1 Pbr040684.1 Pbr009529.1 Pbr027070.1
Pbr015246.1 Pbr041998.1 Pbr023234.1 Pbr018520.1 Pbr001646.1 Pbr021003.1 Pbr024753.1 Pbr026623.1 Pbr000607.1 Pbr036186.1 Pbr018938.1 Pbr007236.1 Pbr040083.1 Pbr036239.1 Pbr015711.1 Pbr011004.1 Pbr032266.1 Pbr008246.1 Pbr038087.1 Pbr031462.1 Pbr042109.1 Pbr042698.1 Pbr003751.1 Pbr026378.1 Pbr010772.1
Pbr009987.1 Pbr033319.2 Pbr037018.1 Pbr028217.1 Pbr019303.1 Pbr041795.2 Pbr025792.1 Pbr030202.1 Pbr025432.1 Pbr025968.1 Pbr017555.1 Pbr027735.1 Pbr008540.1 Pbr021230.1 Pbr031643.1 Pbr007196.1 Pbr013297.1 Pbr017341.1 Pbr041674.1 Pbr020198.1 Pbr022495.1 Pbr035091.1 Pbr003350.1 Pbr032124.1 Pbr013295.1
Pbr039796.1 Pbr029523.1 Pbr032700.1 Pbr027347.1 Pbr012315.1 Pbr018813.1 Pbr013089.1 Pbr042880.1 Pbr027300.1 Pbr007063.1 Pbr021105.1 Pbr039077.1 Pbr000683.1 Pbr019528.1 Pbr005652.1 Pbr032127.1 Pbr017383.1 Pbr037112.1 Pbr009262.1 Pbr042159.1 Pbr028946.1 Pbr020035.1 Pbr031609.1 Pbr009463.1 Pbr003599.1
Pbr005245.1 Pbr008655.1 Pbr006056.1 Pbr012127.1 Pbr000613.1 Pbr035493.1 Pbr041519.1 Pbr006147.1 Pbr042571.1 Pbr013735.1 Pbr022408.1 Pbr042804.1 Pbr039979.1 Pbr003296.1 Pbr037211.1 Pbr011360.1 Pbr012565.1 Pbr006685.1 Pbr008330.1 Pbr005268.1 Pbr011056.1 Pbr003380.1 Pbr017950.1 Pbr011267.1 Pbr039372.1
Pbr021039.1 Pbr015675.1 Pbr029950.1 Pbr020089.1 Pbr015906.1 Pbr040702.1 Pbr013747.1 Pbr006703.1 Pbr013534.1 Pbr002845.1 Pbr007159.1 Pbr025173.1 Pbr022918.2 Pbr031156.1 Pbr001843.1 Pbr002740.1 Pbr024403.1 Pbr039645.1 Pbr029084.1 Pbr025746.1 Pbr035659.1 Pbr000268.1 Pbr022075.1 Pbr036441.1 Pbr034181.1
Pbr042406.1 Pbr008238.1 Pbr022085.1 Pbr030764.1 Pbr031234.1 Pbr030886.1 Pbr032210.1 Pbr022222.1 Pbr006568.1 Pbr004610.1 Pbr033038.1 Pbr022296.1 Pbr032961.1 Pbr014760.1 Pbr013212.1 Pbr017508.1 Pbr009574.1 Pbr017552.1 Pbr035713.1 Pbr001631.1 Pbr019222.1 Pbr000506.1 Pbr021431.1 Pbr034699.1 Pbr023902.1
Pbr030132.2 Pbr003445.1 Pbr040194.1 Pbr040376.1 Pbr025363.1 Pbr018025.1 Pbr012158.1 Pbr029749.1 Pbr017576.1 Pbr032698.1 Pbr039400.1 Pbr035111.1 Pbr028567.1 Pbr036822.2 Pbr006403.1 Pbr005472.1 Pbr028328.1 Pbr007169.1 Pbr039960.2 Pbr027932.1 Pbr037804.1 Pbr017370.1 Pbr007875.1 Pbr004530.1 Pbr038979.2
Pbr035765.1 Pbr035774.1 Pbr038717.1 Pbr005879.1 Pbr030410.1 Pbr012893.1 Pbr035576.1 Pbr018954.1 Pbr012732.1 Pbr039748.1 Pbr019915.1 Pbr018458.1 Pbr023831.1 Pbr002869.1 Pbr028398.1 Pbr014710.1 Pbr025597.1 Pbr015746.1 Pbr016483.1 Pbr035370.1 Pbr028749.1 Pbr020561.1 Pbr001085.1 Pbr020113.1 Pbr039031.3
Pbr024493.1 Pbr032826.1 Pbr041681.1 Pbr011135.1 Pbr037052.1 Pbr031899.1 Pbr011212.1 Pbr000288.1 Pbr001866.1 Pbr019289.1 Pbr016462.1 Pbr014638.1 Pbr042782.1 Pbr041752.1 Pbr037741.1 Pbr016995.1 Pbr007355.1 Pbr039856.3 Pbr012461.1 Pbr018100.1 Pbr036629.1 Pbr000618.1 Pbr008785.1 Pbr028484.1 Pbr040861.1
Pbr010115.1 Pbr012907.1 Pbr014526.1 Pbr020203.1 Pbr035756.1 Pbr032079.1 Pbr017858.1 Pbr034332.1 Pbr014413.1 Pbr036084.1 Pbr007362.1 Pbr035827.1 Pbr013586.1 Pbr008710.1 Pbr002336.1 Pbr022727.1 Pbr005900.1 Pbr006557.1 Pbr019181.1 Pbr042685.1 Pbr018859.1 Pbr013517.1 Pbr008000.1 Pbr026722.1 Pbr032375.1
Pbr017979.1 Pbr028074.1 Pbr002282.1 Pbr005389.1 Pbr038808.1 Pbr015463.1 Pbr006474.1 Pbr002361.1 Pbr040728.1 Pbr023923.1 Pbr041359.1 Pbr034525.1 Pbr015293.1 Pbr010436.1 Pbr019133.1 Pbr019293.1 Pbr000080.1 Pbr016205.1 Pbr006943.1 Pbr008822.1 Pbr005982.2 Pbr031940.1 Pbr041606.1 Pbr035814.1 Pbr006643.1
Pbr009133.2 Pbr033613.1 Pbr022736.1 Pbr037904.1 Pbr027478.1 Pbr004367.1 Pbr038177.1 Pbr019345.1 Pbr038803.1 Pbr028707.1 Pbr025417.1 Pbr004706.1 Pbr015817.1 Pbr037466.1 Pbr041275.2 Pbr033294.1 Pbr027775.1 Pbr009285.1 Pbr020045.1 Pbr030162.1 Pbr010030.1 Pbr018414.1 Pbr022581.1 Pbr000065.1 Pbr039671.1
Pbr032786.1 Pbr000287.1 Pbr018140.1 Pbr010628.1 Pbr015275.1 Pbr012710.1 Pbr026746.1 Pbr019928.1 Pbr014240.1 Pbr017700.1 Pbr036951.1 Pbr007970.1 Pbr015249.1 Pbr001409.1 Pbr017929.1 Pbr000622.1 Pbr037193.1 Pbr002058.1 Pbr005820.1 Pbr031198.1 Pbr035677.1 Pbr003457.1 Pbr027857.1 Pbr002398.1 Pbr015332.1
Pbr018194.1 Pbr020258.1 Pbr030311.1 Pbr026594.1 Pbr011747.1 Pbr040873.1 Pbr018713.2 Pbr003629.1 Pbr030926.1 Pbr035805.1 Pbr030243.1 Pbr028691.1 Pbr032846.1 Pbr041256.2 Pbr040025.1 Pbr042198.1 Pbr025259.1 Pbr020233.1 Pbr008828.1 Pbr028325.1 Pbr042467.1 Pbr014545.1 Pbr016542.1 Pbr034317.1 Pbr026465.1
Pbr006167.1 Pbr005179.1 Pbr016132.1 Pbr000282.1 Pbr026580.1 Pbr032081.1 Pbr007378.1 Pbr005852.1 Pbr007789.1 Pbr009918.1 Pbr032381.1 Pbr028221.1 Pbr036179.1 Pbr038773.1 Pbr022347.2 Pbr035270.1 Pbr029008.1 Pbr016043.1 Pbr020024.1 Pbr019091.1 Pbr000517.1 Pbr001730.1 Pbr006873.1 Pbr000412.1 Pbr024586.1
Pbr023849.1 Pbr007132.1 Pbr006215.1 Pbr026526.1 Pbr041224.1 Pbr030868.1 Pbr013283.1 Pbr042676.1 Pbr042894.1 Pbr019116.1 Pbr014470.1 Pbr021440.1 Pbr019063.1 Pbr032384.1 Pbr042160.2 Pbr031967.1 Pbr009670.1 Pbr040090.1 Pbr032484.1 Pbr032369.1 Pbr000345.1 Pbr004893.1 Pbr031882.2 Pbr026257.1 Pbr012115.1
Pbr034010.1 Pbr039046.1 Pbr019209.1 Pbr039339.1 Pbr017813.1 Pbr000413.1 Pbr029017.1 Pbr022807.1 Pbr015791.1 Pbr009024.1 Pbr024451.1 Pbr007330.1 Pbr004361.1 Pbr035360.1 Pbr000385.1 Pbr012755.1 Pbr030428.1 Pbr035085.1 Pbr038318.1 Pbr026597.1 Pbr033185.1 Pbr022849.1 Pbr032767.1 Pbr036136.1 Pbr000328.1
Pbr006380.1 Pbr036438.1 Pbr028190.1 Pbr007261.1 Pbr040804.1 Pbr021865.1 Pbr041505.1 Pbr033235.1 Pbr031635.1 Pbr019145.1 Pbr012553.1 Pbr005400.1 Pbr009190.1 Pbr036735.1 Pbr029927.2 Pbr013681.1 Pbr024219.1 Pbr011153.1 Pbr012438.2 Pbr025176.1 Pbr002408.1 Pbr017165.1 Pbr014329.2 Pbr022077.1 Pbr013461.1
Pbr032730.1 Pbr020818.1 Pbr006705.1 Pbr022166.2 Pbr041191.1 Pbr007232.1 Pbr015328.1 Pbr042271.1 Pbr030006.1 Pbr015985.1 Pbr007747.1 Pbr037422.1 Pbr036727.1 Pbr010916.1 Pbr007319.1 Pbr007793.1 Pbr017465.1 Pbr004130.1 Pbr020246.1 Pbr003669.1 Pbr030124.1 Pbr026670.1 Pbr025470.1 Pbr015487.1 Pbr015143.1
Pbr021678.1 Pbr042315.1 Pbr013901.1 Pbr042767.1 Pbr040721.1 Pbr015607.1 Pbr010910.1 Pbr008290.1 Pbr042821.1 Pbr038608.1 Pbr019090.1 Pbr032010.1 Pbr010827.1 Pbr009134.1 Pbr003130.1 Pbr032405.1 Pbr029132.1 Pbr028360.1 Pbr008846.1 Pbr026942.1 Pbr034367.1 Pbr025448.2 Pbr030754.1 Pbr020250.1 Pbr009988.1
Pbr036878.1 Pbr005205.2 Pbr008504.1 Pbr011792.1 Pbr038634.1 Pbr010318.1 Pbr033541.1 Pbr039622.1 Pbr022371.1 Pbr018758.1 Pbr004866.1 Pbr030111.1 Pbr034016.1 Pbr005257.1 Pbr018551.1 Pbr000182.1 Pbr006715.1 Pbr017569.1 Pbr040749.1 Pbr001724.1 Pbr040689.1 Pbr038230.1 Pbr026261.1 Pbr016113.1 Pbr000979.1
Pbr025102.1 Pbr021006.1 Pbr006841.1 Pbr042484.1 Pbr002668.1 Pbr006313.1 Pbr016568.1 Pbr015740.1 Pbr009942.1 Pbr032766.2 Pbr041060.1 Pbr041841.1 Pbr035026.1 Pbr014250.1 Pbr014867.1 Pbr011471.1 Pbr026956.1 Pbr020339.1 Pbr041715.1 Pbr004166.1 Pbr023734.1 Pbr036339.1 Pbr032597.1 Pbr005450.2 Pbr033694.1
Pbr004885.1 Pbr017121.2 Pbr005849.1

Regulon: Pbr012085.1 targets
